AGORA2 Kurthia senegalensis JC8E: Pyruvate metabolism
Organism: Kurthia senegalensis JC8E
7 reactions and 14 genes.
Reactions are grouped by the subsystem they have in other AGORA2 strains.

- Aminoacetaldehyde + H2O + NAD+ <-> Glycine + 2 H+ + NADH in the cytoplasm. aldehyde dehydrogenase (aminoacetaldehyde, nad[c]) (EC 1.2.1.3), encoded by KSHG_RS13725 or KSHG_RS03655 or KSHG_RS07665.
- Acetyl-CoA + Carboxybiotin-carboxyl-carrier protein -> Holocarboxylase (biotin covalent bound to Lys residue of apoC) + Malonyl-CoA in the cytoplasm. Acetyl-CoA:carbon-dioxide ligase (ADP-forming) (EC 6.4.1.2), encoded by (KSHG_RS05540 or KSHG_RS06935) and (KSHG_RS05540 or KSHG_RS06930).
- CO2 + NADH + Succinyl-CoA -> 2-Oxoglutarate + CoA + NAD+ in the cytoplasm. 2-Oxogluterate synthase (EC 1.2.4.2, 1.8.1.4, 2.3.1.61), encoded by KSHG_RS01580 or KSHG_RS01575.
- D-Glyceraldehyde + H+ + NADH <-> Glycerol + NAD+ in the cytoplasm. alcohol dehydrogenase (glycerol) (EC 1.1.1.1), encoded by KSHG_RS07955 or KSHG_RS04080 or KSHG_RS06780.
- H2O + (R)-S-lactoylglutathionate(1-) -> Reduced glutathione + H+ + D-lactate in the cytoplasm. Hydroxyacylglutathione Hydrolase (EC 3.1.2.6), encoded by KSHG_RS01090.
- H2O + (S)-lactaldehyde + NAD+ -> 2 H+ + L-lactate + NADH in the cytoplasm. Lactaldehyde Dehydrogenase (EC 1.2.1.22), encoded by KSHG_RS05095.
- Dihydroxyacetone phosphate -> methylglyoxal + phosphate in the cytoplasm. Methylglyoxal Synthase (EC 4.2.3.3), encoded by KSHG_RS01970.

Genes: KSHG_RS13725, KSHG_RS03655, KSHG_RS07665, KSHG_RS05540, KSHG_RS06935, KSHG_RS06930, KSHG_RS01580, KSHG_RS01575, KSHG_RS07955, KSHG_RS04080, KSHG_RS06780, KSHG_RS01090, KSHG_RS05095, KSHG_RS01970